Adenosylcobalamin biosynthesis in Bacteroides reticulotermitis

Class: Cofactor biosynthesis. Proteins placed by automatic annotation (unreviewed entries).

Sub-pathway: adenosylcobalamin from cob(II)yrinate a,c-diamide
Step 2 of 7: corrinoid adenosyltransferase (EC 2.5.1.17). Genes: GGR06_002763 (A0A840D1N8)
  2 cob(II)yrinate a,c diamide + reduced [electron-transfer flavoprotein] + 2 ATP = 2 adenosylcob(III)yrinate a,c-diamide + 2 triphosphate + oxidized [electron-transfer flavoprotein] + 3 H(+) [RHEA:11528]
  2 cob(II)alamin + reduced [electron-transfer flavoprotein] + 2 ATP = 2 adenosylcob(III)alamin + 2 triphosphate + oxidized [electron-transfer flavoprotein] + 3 H(+) [RHEA:28671]
